A KEGG organism pathway
Organism: Baekduia sp. Peel2402
Genes are placed on KEGG's reference pathway by orthology. The organism may not use every step.
Only part of this genome's gene assignments is listed here.

Reactions
* Catechol => 2-Hydroxymuconate semialdehyde. Catechol + Oxygen <=> 2-Hydroxymuconate semialdehyde (R00816, EC 1.13.11.2). Catalysed by catechol 2,3-dioxygenase: ACT01A_08685.
* 3-Sulfocatechol => 2-Hydroxymuconate. 3-Sulfocatechol + Oxygen + H2O <=> 2-Hydroxymuconate + Sulfite (R07795, EC 1.13.11.2). Catalysed by catechol 2,3-dioxygenase: ACT01A_08685.

The pathway described above: Benzoate degradation - Baekduia sp. Peel2402
KEGG pathway baek00362
Class: Metabolism > Xenobiotics biodegradation and metabolism
